Organism: Punica granatum
Source: MapMan bin assignment (PLAZA 5.0)

Genes assigned to this bin (1):
- PGR119G1918

MapMan bin: Secondary metabolism > terpenoids > carotenoid biosynthesis > carotenes > zeta-carotene isomerase (Z-ISO)
Identifier: 9.1.6.1.3
Parent bin: Secondary metabolism > terpenoids > carotenoid biosynthesis > carotenes
